Exchange and demand reactions in Nereida ignava CECT 5292
Subsystem of EMBL GEMs Nereida ignava CECT 5292, a genome-scale metabolic model of Nereida ignava CECT 5292. It holds 139 reactions.

Boundary reactions, extracellular space, both ways: D-Glucose; H2O; 2',3'-Cyclic AMP; 2',3'-Cyclic CMP; 2',3'-Cyclic GMP; 2',3'-Cyclic UMP; H+; 2-Phosphoglycolate; L-Leucine; 3'-AMP; 3'-cmp; 3'-GMP; L-alanine-D-glutamate-meso-2,6-diaminoheptanedioate; 3'-UMP; 4-Aminobenzoate; 4-Hydroxybenzoate; Chloride; 4-Aminobutanoate; Acetoacetate; Acetaldehyde; Acetate; Choline; Phosphate; Adenosine; Ammonium; Agmatine; Glycine; L-Serine; Cys-Gly; Maltose; N-Acetyl-D-glucosamine(anhydrous)N-Acetylmuramic acid; D Arabinose; Fe3+; L-Lysine; Ornithine; L-Aspartate; Potassium; Methanol; R R 2 3 Butanediol; Butanol; Butanesulfonate; Butyrate (n-C4:0); Benzoate; Calcium; Choline sulfate; Citrate; Magnesium; Mn2+; Co2+; Zinc; Succinate; Formate; Oxalate; CO2; Cu2+; Cu+; O2; L-Glutamate; Cytidine; Decanoate (n-C10:0); 1-deoxy-D-xylulose; Ethanolamine; Ethanesulfonate; Ethanol; H2; Fe2+; Enterochelin; Fe-enterobactin; Formamide; D-Fructose; Fumarate; D-Glucose 1-phosphate; Sn-Glycero-3-phosphocholine; Sn-Glycero-3-phospho-1-inositol; Glycerophosphoserine; D-Galactonate; Reduced glutathione; D-Glucarate; D-Glucuronate; Glycerol 3-phosphate; Glycine betaine; Glycerol 2-phosphate; Glycerol; Guanine; Carbonic acid; Hydrogen sulfide; Hexanesulfonate; L-Histidine; 4-Hydroxyphenylacetate; Hypoxanthine; Taurine; Indole 3 acetaldehyde; L-Isoleucine; Isethionic acid; KDO(2)-lipid IV(A); Lactose; Maltoheptaose; D-Mannose 1-phosphate; L-Methionine; Molybdate; Undecaprenyl diphosphate; Methanesulfonate; Nicotinate; Nitrite; Nitrate; Uridine; Undecaprenyl diphosphate galactose-rhamnose-mannose-abequose-acetyl; Octanoate (n-C8:0); Propionate (n-C3:0); L-Prolinylglycine; D-O-Phosphoserine; Putrescine; Pyridoxine; Pyruvate; Sulfate; Urate; L-Valine; Raffinose; Ribitol; Spermidine; D-Ribose; Salmochelin-S4-Fe-III; Salmochelin-S4; D-Sorbitol; Sulfite; Sulfur; Sulfoacetate; Toluene; Trehalose; Thiosulfate; Undecaprenyl phosphate; D-Xylose.

Boundary reactions, cytosol, leaves the system: 2-Octaprenyl-6-hydroxyphenol; 4-Hydroxy-benzyl alcohol; 5'-deoxyribose; Bis-molybdopterin guanine dinucleotide; Heme O; Lipoate (protein bound); Siroheme.